# Multi-process regulation > pyrophosphate homeostasis > plastidial pyrophosphatase

Organism: Chenopodium quinoa
Source: MapMan bin assignment (MapMan store resource 546)

Genes assigned to this bin (2):
- aur62040586-ra
- aur62026678-ra

Identifier: 27.7.2
Parent bin: Multi-process regulation > pyrophosphate homeostasis
